# Pyrimidine metabolism - Pseudomonas extremorientalis 1502IPR-01
KEGG pathway pext00240
Organism: Pseudomonas extremorientalis 1502IPR-01
Genes are placed on KEGG's reference pathway by orthology. The organism may not use every step.
Only part of this genome's gene assignments is listed here.
Class: Metabolism > Nucleotide metabolism

[Reactions]
Orotate + 5-Phospho-alpha-D-ribose 1-diphosphate <=> Orotidine 5'-phosphate. Orotidine 5'-phosphate + Diphosphate <=> Orotate + 5-Phospho-alpha-D-ribose 1-diphosphate (R01870, EC 2.4.2.10). Catalysed by orotate phosphoribosyltransferase: pyrE (LUU92_28135).
dTMP => dTDP. ATP + dTMP <=> ADP + dTDP (R02094, EC 2.7.4.9). Catalysed by dTMP kinase: tmk (LUU92_21860).
Uracil => UMP. UMP + Diphosphate <=> Uracil + 5-Phospho-alpha-D-ribose 1-diphosphate (R00966, EC 2.4.2.9). Catalysed by pyrimidine operon attenuation protein / uracil phosphoribosyltransferase: pyrR (LUU92_27055).
UMP => Uridine. UMP + H2O <=> Uridine + Orthophosphate (R00963, EC 3.1.3.5). Catalysed by 5'/3'-nucleotidase: surE (LUU92_06710).
dUMP => dUDP. ATP + dUMP <=> ADP + dUDP (R02098, EC 2.7.4.9). Catalysed by dTMP kinase: tmk.
dUMP => Deoxyuridine. dUMP + H2O <=> Deoxyuridine + Orthophosphate (R02102, EC 3.1.3.5). Catalysed by 5'/3'-nucleotidase: surE.
dTMP => Thymidine. dTMP + H2O <=> Thymidine + Orthophosphate (R01569, EC 3.1.3.5). Catalysed by 5'/3'-nucleotidase: surE.
dTTP => dTMP. dTTP + H2O <=> dTMP + Diphosphate (R11323, EC 3.6.1.9). Catalysed by nucleoside triphosphate diphosphatase: mazG (LUU92_20905).
UTP => UMP. UTP + H2O <=> UMP + Diphosphate (R00662, EC 3.6.1.9). Catalysed by nucleoside triphosphate diphosphatase: mazG.
CTP => CMP. CTP + H2O <=> CMP + Diphosphate (R00515, EC 3.6.1.9). Catalysed by nucleoside triphosphate diphosphatase: mazG.
CMP => Cytidine. CMP + H2O <=> Cytidine + Orthophosphate (R00511, EC 3.1.3.5). Catalysed by 5'/3'-nucleotidase: surE.
dCMP => Deoxycytidine. dCMP + H2O <=> Deoxycytidine + Orthophosphate (R01664, EC 3.1.3.5). Catalysed by 5'/3'-nucleotidase: surE.
dCTP => dUTP. dCTP + H2O <=> dUTP + Ammonia (R02325, EC 3.5.4.13). Catalysed by dCTP deaminase: dcd (LUU92_06740).
3'-UMP => Uridine. 3'-UMP + H2O <=> Uridine + Orthophosphate (R01877, EC 3.1.3.6). Catalysed by 5'/3'-nucleotidase: surE.
3'-CMP => Cytidine. 3'-CMP + H2O <=> Cytidine + Orthophosphate (R02370, EC 3.1.3.6). Catalysed by 5'/3'-nucleotidase: surE.
